Glutathione biosynthesis in Sandaracinobacteroides saxicola

Class: Sulfur metabolism. Proteins placed by automatic annotation (unreviewed entries).

Sub-pathway: glutathione from L-cysteine and L-glutamate
Step 2 of 2: glutathione synthase (EC 6.3.2.3). Genes: gshB (H3309_13910, A0A7G5IMV2)
  gamma-L-glutamyl-L-cysteine + glycine + ATP = glutathione + ADP + phosphate + H(+) [RHEA:13557]
